A KEGG organism pathway
Organism: Anomalospiza imberbis (cuckoo-finch) (Eukaryotes > Animals > Birds > Passeriformes)
Genes are placed on KEGG's reference pathway by orthology. The organism may not use every step.
Only part of this genome's gene assignments is listed here.

## Genes
  CD86 (137469283): CD86 antigen [K05413]
  CXADR (137468720): coxsackievirus and adenovirus receptor [K06788]

This pathway is Virion - Adenovirus - Anomalospiza imberbis (cuckoo-finch).
KEGG pathway aib03267
Class: Genetic Information Processing > Information processing in viruses
